Organism: Sequoiadendron giganteum
Source: MapMan bin assignment (PLAZA 5.0)

Genes assigned to this bin (2):
- SEGI_23408
- SEGI_24175

MapMan bin: Chromatin organisation > DNA methylation > RNA-directed DNA methylation (RdDM) pathway > non-canonical RdDM pathway > protein factor (NERD)
Identifier: 12.5.1.15.1
Parent bin: Chromatin organisation > DNA methylation > RNA-directed DNA methylation (RdDM) pathway > non-canonical RdDM pathway
